A KEGG organism pathway
Organism: Pieris brassicae (large cabbage white) (Eukaryotes > Animals > Insects > Lepidoptera)
The steps and any description are KEGG's general ones. This genome's genes are matched to them by orthology.

## Reactions
* Malonyl-[acp] methyl ester => 3-Ketoglutaryl-[acp] methyl ester. Malonyl-[acp] methyl ester + Malonyl-[acyl-carrier protein] <=> 3-Ketoglutaryl-[acp] methyl ester + CO2 + Acyl-carrier protein (R10115, EC 2.3.1.179). Catalysed by 3-oxoacyl-[acyl-carrier-protein] synthase II: 123720887.
* Glutaryl-[acp] methyl ester => 3-Ketopimeloyl-[acp] methyl ester. Glutaryl-[acp] methyl ester + Malonyl-[acyl-carrier protein] <=> 3-Ketopimeloyl-[acp] methyl ester + CO2 + Acyl-carrier protein (R10119, EC 2.3.1.179). Catalysed by 3-oxoacyl-[acyl-carrier-protein] synthase II: 123720887.
* Biotin => Biotinyl-5'-AMP. ATP + Biotin <=> Diphosphate + Biotinyl-5'-AMP (R01074, EC 6.3.4.10, 6.3.4.11, 6.3.4.15, 6.3.4.9). Catalysed by biotin---protein ligase: Hcs (123709651).
* Biotinyl-5'-AMP => Holo-[carboxylase]. Biotinyl-5'-AMP + Apo-[carboxylase] <=> AMP + Holo-[carboxylase] (R05145, EC 6.3.4.10, 6.3.4.11, 6.3.4.15, 6.3.4.9). Catalysed by biotin---protein ligase: Hcs.

This pathway is Biotin metabolism - Pieris brassicae (large cabbage white).
KEGG pathway pbx00780
Class: Metabolism > Metabolism of cofactors and vitamins
